Organism: Eragrostis curvula
Source: MapMan bin assignment (PLAZA 5.0)

Genes assigned to this bin (2):
- EJB05_30966
- EJB05_30981

MapMan bin: Coenzyme metabolism > tetrapyrrol biosynthesis > protoporphyrin IX formation > protoporphyrinogen IX oxidase
Identifier: 7.12.4.3
Parent bin: Coenzyme metabolism > tetrapyrrol biosynthesis > protoporphyrin IX formation
